Histidine metabolism in Bacillus cereus subsp cytotoxis NVH 391 98
Subsystem of AGORA2 Bacillus cereus subsp cytotoxis NVH 391 98, a genome-scale metabolic model of Bacillus cereus subsp cytotoxis NVH 391 98, version 2.01. It holds 21 reactions and 28 genes.

- Hydrogen peroxide + Hydantoin-5-propionate <=> 4-Imidazolone-5-propanoate + H2O + O2 in the cytosol. 4-imidazolone-5-propanoate:oxygen oxidoreductase, encoded by BCER98_RS11460.
- 4-Imidazolone-5-propanoate + H2O => N-Formimidoyl-L-glutamate + H+ in the cytosol. Imidazolonepropionase (EC 3.5.2.7), encoded by (hutI or hutI) or (BCER98_RS09205 or rocF or rocF).
- N-Formimidoyl-L-glutamate + H2O + H+ => Formamide + L-glutamate in the cytosol. formimidoylglutamase (EC 3.5.3.8), encoded by hutG or purH.
- 2-Oxoglutarate + L-Histidinol phosphate <=> L-glutamate + 3-(Imidazol-4-yl)-2-oxopropyl phosphate in the cytosol. Histidinol-phosphate aminotransferase (EC 2.6.1.9), encoded by 315749.4.1272_9.peg.
- N-Formimidoyl-L-glutamate + H+ + 5,6,7,8-Tetrahydrofolate => 5-Formiminotetrahydrofolate + L-glutamate in the cytosol. Glutamate Formimidoyltransferase (EC 2.1.2.5, 4.3.1.4), no gene assigned.
- ATP + 5-Phospho-alpha-D-ribose 1-diphosphate => Diphosphate + 1-(5-Phosphoribosyl)-ATP in the cytosol. ATP phosphoribosyltransferase (EC 2.4.2.17), encoded by 315749.4.1156_2.peg or 315749.4.1157_2.peg or 315749.4.1158_1.peg.
- H2O + 1-(5-Phosphoribosyl)-ATP => H+ + Diphosphate + 1-(5-Phosphoribosyl)-AMP in the cytosol. phosphoribosyl-ATP pyrophosphatase (EC 3.6.1.31), encoded by 315749.4.1165_4.peg.
- H2O + 1-(5-Phosphoribosyl)-AMP => 1-(5-Phosphoribosyl)-5-[(5-phosphoribosylamino)methylideneamino]imidazole-4-carboxamide in the cytosol. phosphoribosyl-AMP cyclohydrolase (EC 3.5.4.19), encoded by 315749.4.1164_5.peg.
- 1-(5-Phosphoribosyl)-5-[(5-phosphoribosylamino)methylideneamino]imidazole-4-carboxamide <=> 5-[(5-phospho-1-deoxyribulos-1-ylamino)methylideneamino]-1-(5-phosphoribosyl)imidazole-4-carboxamide in the cytosol. 1-(5-phosphoribosyl)-5-[(5-phosphoribosylamino)methylideneamino)imidazole-4-carboxamide isomerase (EC 5.3.1.16), encoded by 315749.4.1162_6.peg.
- L-glutamine + 5-[(5-phospho-1-deoxyribulos-1-ylamino)methylideneamino]-1-(5-phosphoribosyl)imidazole-4-carboxamide => 5-Amino-1-(5-Phospho-D-ribosyl)imidazole-4-carboxamide + D-erythro-1-(Imidazol-4-yl)glycerol 3-phosphate + L-glutamate + H+ in the cytosol. Imidazole-glycerol-3-phosphate synthase (EC 2.4.2.-), encoded by 315749.4.1161_7.peg.
- D-erythro-1-(Imidazol-4-yl)glycerol 3-phosphate => H2O + 3-(Imidazol-4-yl)-2-oxopropyl phosphate in the cytosol. imidazoleglycerol-phosphate dehydratase (EC 4.2.1.19), encoded by 315749.4.1160_8.peg.
- H2O + L-Histidinol phosphate => L-Histidinol + phosphate in the cytosol. histidinol-phosphatase (EC 3.1.3.15), encoded by 315749.4.1670_14.peg.
- H2O + L-Histidinol + 2 NAD+ => 3 H+ + L-histidine + 2 NADH in the cytosol. histidinol dehydrogenase (EC 1.1.1.23), encoded by 315749.4.1159_15.peg.
- S-Adenosyl-L-methionine + L-histidine <=> 3-Methylhistidine + S-Adenosyl-L-homocysteine + H+ in the cytosol. Formation of Methyl-Histidine, encoded by BCER98_RS05105 or BCER98_RS05105.
- L-histidine => Ammonium + Urocanate in the cytosol. Histidase (EC 4.3.1.3), encoded by hutH or hutH.
- H2O + Urocanate => 4-Imidazolone-5-propanoate in the cytosol. Urocanase (EC 4.2.1.49), encoded by hutU or hutU.
- L-Histidinol + NAD+ <=> H+ + L-Histidinal + NADH in the cytosol. L-histidinol:NAD+ oxidoreductase, encoded by (hisD or BCER98_RS05515 or hisD) or (hisD or hisD or BCER98_RS05515).
- H2O + L-Histidinal + NAD+ => 2 H+ + L-histidine + NADH in the cytosol. L-histidinal:NAD+ oxidoreductase, encoded by (hisD or BCER98_RS05515 or hisD) or (hisD or hisD or BCER98_RS05515).
- H2O + imidazole-4-acetaldehyde + NAD+ => 2 H+ + imidazol-4-ylacetate + NADH in the cytosol. Imidazole Acetaldeyde Dehydrogenase (EC 1.2.1.3), encoded by BCER98_RS11350 or BCER98_RS05480 or BCER98_RS04295 or BCER98_RS05480 or BCER98_RS07770 or BCER98_RS04295.
- H2O + Indole-3-acetamide => indole-3-acetate + Ammonium in the cytosol. iad[c] amidohydrolase (EC 3.5.1.4), encoded by BCER98_RS13820.
- H2O + N-Formyl-L-aspartate <=> L-aspartate + Formate in the cytosol. N-Formyl-L-aspartate amidohydrolase, encoded by BCER98_RS08635.